# Protein homeostasis > protein quality control > ribosome-associated chaperone activities > NAC chaperone heterodimer

Organism: Cucumis sativus
Source: MapMan bin assignment (MapMan store resource 536)

Protein homeostasis > protein quality control > ribosome-associated chaperone activities > NAC chaperone heterodimer > subunit alpha (1):
- csav3_4g029200

Protein homeostasis > protein quality control > ribosome-associated chaperone activities > NAC chaperone heterodimer > subunit beta (1):
- csav3_1g005140

Identifier: 19.1.2.1
Parent bin: Protein homeostasis > protein quality control > ribosome-associated chaperone activities
Child terms with annotated genes: Protein homeostasis > protein quality control > ribosome-associated chaperone activities > NAC chaperone heterodimer > subunit alpha (1); Protein homeostasis > protein quality control > ribosome-associated chaperone activities > NAC chaperone heterodimer > subunit beta (1)
